Organism: Arachis duranensis
Source: PlantRegMap
Method: promoter motif matches that lie in conserved elements or pass the FunTFBS conservation filter

Targets with a functional binding site (FunTFBS) (22):
Aradu.01IYU, Aradu.0G9H8, Aradu.0L20U, Aradu.12QMV, Aradu.296NM, Aradu.4XZ1U, Aradu.56UXQ, Aradu.6T8XV, Aradu.9P5WT, Aradu.AD5J0, Aradu.BVS0P, Aradu.CUP56, Aradu.DA9XS, Aradu.F2U58, Aradu.G7BLY, Aradu.J92FK, Aradu.KKK1X, Aradu.N7H5E, Aradu.PM2RX, Aradu.QIK83, Aradu.T8FAA, Aradu.ZMT4V

Targets with a motif in a conserved element (257):
Aradu.03X06, Aradu.04DG8, Aradu.05MVI, Aradu.0D4S6, Aradu.0HX8D, Aradu.0XZ7N, Aradu.142E0, Aradu.15E0U, Aradu.15FCW, Aradu.1D3EG, Aradu.1JP2B, Aradu.1K4IQ, Aradu.1K9RY, Aradu.1UD93, Aradu.206DU, Aradu.22ZEB, Aradu.24L1I, Aradu.24V9G, Aradu.26TX1, Aradu.27C7S, Aradu.28UGC, Aradu.2BF40, Aradu.2I32N, Aradu.2QR5U, Aradu.31LRS,
Aradu.33XZT, Aradu.39V24, Aradu.3CA58, Aradu.3H48I, Aradu.3J46P, Aradu.3Q0Q8, Aradu.3Q3XZ, Aradu.3SA2N, Aradu.3X3DN, Aradu.3Y26A, Aradu.41EAL, Aradu.41EZW, Aradu.46DHP, Aradu.48LC5, Aradu.4KG1M, Aradu.4LF25, Aradu.4Q75D, Aradu.4R69H, Aradu.4T79Q, Aradu.50ADA, Aradu.52RDN, Aradu.5358D, Aradu.537E6, Aradu.5F6JJ, Aradu.5J2TE,
Aradu.5W98N, Aradu.65836, Aradu.6CQ40, Aradu.6M2TW, Aradu.6X9W9, Aradu.78I1X, Aradu.7946Q, Aradu.79TXX, Aradu.7BI0U, Aradu.7Q9EW, Aradu.80EN4, Aradu.828Q8, Aradu.85FQ7, Aradu.89AC8, Aradu.8G1F5, Aradu.8PH35, Aradu.8QF56, Aradu.8R77K, Aradu.8Y22U, Aradu.8Z92W, Aradu.93CE1, Aradu.9CA80, Aradu.9KW9E, Aradu.9MT7M, Aradu.9NP68,
Aradu.9P5ZV, Aradu.A1BA5, Aradu.A2CMF, Aradu.A7Z3W, Aradu.ADT2B, Aradu.AH38W, Aradu.AXG3B, Aradu.B0Q1E, Aradu.B27Q1, Aradu.B4N91, Aradu.B561I, Aradu.B60Y7, Aradu.BGP6I, Aradu.BI6TR, Aradu.BV8W4, Aradu.C0K46, Aradu.C6I2X, Aradu.CA6PJ, Aradu.CB8LP, Aradu.CIE3S, Aradu.CQY86, Aradu.CU60X, Aradu.D039U, Aradu.D11TE, Aradu.D2ZN6,
Aradu.D7VDQ, Aradu.D9BGT, Aradu.DB13D, Aradu.DD5LJ, Aradu.DH2U1, Aradu.DH6A3, Aradu.DMH0V, Aradu.DPC97, Aradu.E1IHW, Aradu.E7RT1, Aradu.E8FP0, Aradu.EC2U8, Aradu.EET0S, Aradu.EG0P5, Aradu.EI99W, Aradu.F40D1, Aradu.F8RAG, Aradu.FAY8N, Aradu.FF4D5, Aradu.FGZ7G, Aradu.FJ2EW, Aradu.FP91H, Aradu.FTW0W, Aradu.FZ70I, Aradu.G4DWJ,
Aradu.G7AM5, Aradu.GM6SU, Aradu.GMY4S, Aradu.GY08R, Aradu.H3SGP, Aradu.H6MX9, Aradu.H9CAJ, Aradu.HCK7Q, Aradu.HJ4JY, Aradu.HT2KR, Aradu.HVH96, Aradu.I6926, Aradu.I8M07, Aradu.IC7S4, Aradu.IFQ8D, Aradu.IV00F, Aradu.J4FX0, Aradu.J8ERK, Aradu.JL0B3, Aradu.JQL2M, Aradu.JR6ZK, Aradu.JV8RS, Aradu.K0XHK, Aradu.K1T21, Aradu.KBU6G,
Aradu.KD7QN, Aradu.KE4QA, Aradu.KI4TB, Aradu.KJ1YM, Aradu.KRG5T, Aradu.L0TFU, Aradu.L2J91, Aradu.L4IDY, Aradu.L542Q, Aradu.LE48F, Aradu.LZJ8E, Aradu.LZK6A, Aradu.M0G9T, Aradu.M1PU6, Aradu.M4P6Q, Aradu.M5NYE, Aradu.M7LS0, Aradu.MG582, Aradu.MJB83, Aradu.MT561, Aradu.MU3LB, Aradu.N5Z06, Aradu.N8G7F, Aradu.NB259, Aradu.NG7HH,
Aradu.NQ5RB, Aradu.NT1DH, Aradu.NYP4Z, Aradu.P3LVP, Aradu.P56I7, Aradu.P9BFK, Aradu.PD509, Aradu.PJ23Y, Aradu.PM16R, Aradu.PT6YJ, Aradu.Q09VN, Aradu.Q123V, Aradu.Q1NTT, Aradu.QPT82, Aradu.QU946, Aradu.R8C4V, Aradu.RED3H, Aradu.RGQ6A, Aradu.RI1GB, Aradu.RP61F, Aradu.RT9KH, Aradu.S7D0B, Aradu.S7XPZ, Aradu.S89WL, Aradu.SB5CI,
Aradu.SQ2QT, Aradu.SW45G, Aradu.T0YTZ, Aradu.T2PM4, Aradu.T2SQ1, Aradu.T45BF, Aradu.T52CY, Aradu.T5BTW, Aradu.T908D, Aradu.TI7E8, Aradu.TQ9JU, Aradu.TRH94, Aradu.U1JXN, Aradu.U3X2M, Aradu.U4FA8, Aradu.U83W4, Aradu.UDU6Q, Aradu.UW32B, Aradu.UX7L3, Aradu.UZX8A, Aradu.V04BX, Aradu.V0JK3, Aradu.V9MBP, Aradu.VDI9P, Aradu.VNK2F,
Aradu.VY0Q0, Aradu.WB7Y4, Aradu.WBF19, Aradu.WE6GV, Aradu.WH5CT, Aradu.WN7KB, Aradu.WNJ7Q, Aradu.WNQ8E, Aradu.WRT02, Aradu.WS2Z5, Aradu.WU2UF, Aradu.WW6MG, Aradu.WX9M5, Aradu.WZQ8L, Aradu.X7TVV, Aradu.X9YQG, Aradu.XI9XH, Aradu.XK5C3, Aradu.XM6E6, Aradu.XUL08, Aradu.XX1YI, Aradu.XY3GQ, Aradu.Y8MST, Aradu.YD13K, Aradu.YI81U,
Aradu.YR7RF, Aradu.YXZ49, Aradu.YY51Q, Aradu.Z5UM2, Aradu.ZC0SW, Aradu.ZFB7W, Aradu.ZJQ7J

Regulon: Aradu.9FF24 targets
